One subsystem of ecMitoYeast (mitoYeast-GEM), a genome-scale metabolic model of Saccharomyces cerevisiae S288C: 25 reactions and 16 genes.

1. methionyl-tRNA synthetase (No1)
   ATP + L-methionine + tRNA(Met) + 0.00067751 holo_prot_P22438 => AMP + diphosphate + Met-tRNA(Met)  (mitochondrion)
   Genes: MSM1

2. sulfate adenylyltransferase (No1)
   ATP + H+ + sulphate + 1.1384e-05 holo_prot_P08536 => 5'-adenylyl sulfate + diphosphate  (cytoplasm)
   Genes: MET3

3. thioredoxin reductase (NADPH) (arm)
   H+ + NADPH + TRX1 disulphide => pmet_r_1038  (cytoplasm)
   Genes: (TRR1 and TRX2) or (TRR1 and TRX1) or TRR1

4. thioredoxin reductase (NADPH) (No1)
   8.3417e-06 holo_prot_P22803 + 8.3417e-06 holo_prot_P29509 + pmet_r_1038 => NADP(+) + TRX1  (cytoplasm)
   Genes: TRR1 and TRX2

5. thioredoxin reductase (NADPH) (No2)
   8.3417e-06 holo_prot_P22217 + 8.3417e-06 holo_prot_P29509 + pmet_r_1038 => NADP(+) + TRX1  (cytoplasm)
   Genes: TRR1 and TRX1

6. thioredoxin reductase (NADPH) (No3)
   8.3417e-06 holo_prot_P29509 + pmet_r_1038 => NADP(+) + TRX1  (cytoplasm)
   Genes: TRR1

7. thioredoxin reductase (NADPH) (arm)
   H+ + NADPH + TRX3 disulphide => pmet_r_1039  (mitochondrion)
   Genes: (TRX3 and TRR2) or (TRX3 and GLR1)

8. thioredoxin reductase (NADPH) (No1)
   8.3417e-06 holo_prot_P25372 + 8.3417e-06 holo_prot_P38816 + pmet_r_1039 => NADP(+) + TRX3  (mitochondrion)
   Genes: TRX3 and TRR2

9. thioredoxin reductase (NADPH) (No2)
   3.0864e-07 holo_prot_P25372 + 3.0864e-07 holo_prot_P41921 + pmet_r_1039 => NADP(+) + TRX3  (mitochondrion)
   Genes: TRX3 and GLR1

10. 5-methyltetrahydropteroyltriglutamate-homocysteine S-methyltransferase (No1)
   5-methyltetrahydropteroyltri-L-glutamic acid + L-homocysteine + 0.00084175 holo_prot_P05694 => L-methionine + tetrahydropteroyltri-L-glutamic acid  (cytoplasm)
   Genes: MET6

11. methionyl-tRNA synthetase (No1)
   ATP + L-methionine + tRNA(Met) + 0.00067751 holo_prot_P00958 => AMP + diphosphate + Met-tRNA(Met)  (cytoplasm)
   Genes: MES1

12. cystathionine b-lyase (arm)
   H2O + L-cystathionine => pmet_r_0308  (cytoplasm)
   Genes: IRC7 or STR3

13. cystathionine b-lyase (No1)
   0.00030525 holo_prot_P43623 + pmet_r_0308 => ammonium + L-homocysteine + pyruvate  (cytoplasm)
   Genes: IRC7

14. methionine synthase (No1)
   5-methyltetrahydrofolate + L-homocysteine + 0.00084175 holo_prot_P05694 => H+ + L-methionine + THF  (cytoplasm)
   Genes: MET6

15. cystathionine b-lyase (No2)
   0.00030525 holo_prot_P53101 + pmet_r_0308 => ammonium + L-homocysteine + pyruvate  (cytoplasm)
   Genes: STR3

16. cystathionine g-lyase (No1)
   H2O + L-cystathionine + 0.00015347 holo_prot_P31373 => 2-oxobutanoate + ammonium + L-cysteine  (cytoplasm)
   Genes: CYS3

17. cystathionine gamma-synthase (No1)
   L-cysteine + O-acetyl-L-homoserine + 2.2957e-06 holo_prot_P47164 => acetate + H+ + L-cystathionine  (cytoplasm)
   Genes: STR2

18. O-succinylhomoserine lyase (L-cysteine) (reversible) (arm)
   H+ + L-cystathionine + succinate => pmet_r_0815_REV  (cytoplasm)
   Genes: HSU1 or YML082W or CYS3

19. O-succinylhomoserine lyase (L-cysteine) (reversible) (No1)
   2.2957e-06 holo_prot_Q12198 + pmet_r_0815_REV => L-cysteine + O-succinyl-L-homoserine  (cytoplasm)
   Genes: HSU1

20. O-succinylhomoserine lyase (L-cysteine) (arm)
   L-cysteine + O-succinyl-L-homoserine => pmet_r_0815  (cytoplasm)
   Genes: HSU1 or YML082W or CYS3

21. O-succinylhomoserine lyase (L-cysteine) (No1)
   2.2957e-06 holo_prot_Q12198 + pmet_r_0815 => H+ + L-cystathionine + succinate  (cytoplasm)
   Genes: HSU1

22. O-succinylhomoserine lyase (L-cysteine) (No2)
   2.2957e-06 holo_prot_Q04533 + pmet_r_0815 => H+ + L-cystathionine + succinate  (cytoplasm)
   Genes: YML082W

23. O-succinylhomoserine lyase (L-cysteine) (No3)
   0.0018519 holo_prot_P31373 + pmet_r_0815 => H+ + L-cystathionine + succinate  (cytoplasm)
   Genes: CYS3

24. O-succinylhomoserine lyase (L-cysteine) (reversible) (No2)
   2.2957e-06 holo_prot_Q04533 + pmet_r_0815_REV => L-cysteine + O-succinyl-L-homoserine  (cytoplasm)
   Genes: YML082W

25. O-succinylhomoserine lyase (L-cysteine) (reversible) (No3)
   0.00015347 holo_prot_P31373 + pmet_r_0815_REV => L-cysteine + O-succinyl-L-homoserine  (cytoplasm)
   Genes: CYS3

Subsystem: Selenocompound metabolism